Glycerol degradation via glycerol kinase pathway in Micromonospora radicis

Class: Polyol metabolism. Proteins placed by automatic annotation (unreviewed entries).

Sub-pathway: sn-glycerol 3-phosphate from glycerol
Step 1 of 1: glycerol kinase (EC 2.7.1.30). Genes: glpK (D2L64_01810, A0A418N0X7)
  glycerol + ATP = sn-glycerol 3-phosphate + ADP + H(+) [RHEA:21644]
